# DNA damage response > homologous recombination repair (HR) > Smc5-Smc6 complex > NSE2-SMC5-SMC6 subcomplex > component SMC6

Organism: Arabidopsis thaliana
Source: MapMan bin assignment (MapMan store resource 532)

Genes assigned to this bin (2):
- MIM (P-loop containing nucleoside triphosphate hydrolases superfamily protein)
- SMC6A (structural maintenance of chromosomes 6A)

Identifier: 14.3.4.1.2
Parent bin: DNA damage response > homologous recombination repair (HR) > Smc5-Smc6 complex > NSE2-SMC5-SMC6 subcomplex
